# Mycolic acid biosynthesis - Paraburkholderia acidisoli
KEGG pathway pacs00074
Organism: Paraburkholderia acidisoli (Prokaryotes > Bacteria > Betaproteobacteria > Paraburkholderia)
The steps and any description are KEGG's general ones. This genome's genes are matched to them by orthology.
Class: Metabolism > Lipid metabolism

Mycolic acids are alpha-alkyl, beta-hydroxy long-chain fatty acids, which are essential components of the cell walls of mycobacteria and related bacteria such as Nocardia and Rhodococcus. The structures of mycolic acids are composed of a meromycolic chain and an alpha-branch. Functional groups and carbon chain lengths vary depending on the genus, species and strain levels of bacteria. Corynebacteria also synthesize mycolic acids, called corynomycolic acids, which are shorter and less modified than mycobacterial mycolic acids. In mycobacteria, the biosynthetic pathway starts with de novo synthesis and elongation of fatty acids by FAS I and FAS II, respectively. FAS II products undergo further elongation, desaturation and modification to produce meromycolic acids, while carboxylation of very-long-chain acyl-CoA further elongated by FAS I yields carboxyacyl-CoA (alpha-branch). Mycolic beta-ketoester formed by condensation of the activated meromycolic chain and the carboxylated acyl chain, upon reduction, leads to the mature mycolate, TMM (trehalose monomycolate). Mycolyltransferase (Ag85) then catalyzes the transfer of a mycolate from TMM to the cell wall arabinogalactan and to other TMMs to form mAGP and TDM (trehalose dimycolate), respectively.

## Reactions
- Malonyl-CoA + Acyl-carrier protein => Malonyl-[acyl-carrier protein]. Malonyl-CoA + Acyl-carrier protein <=> CoA + Malonyl-[acyl-carrier protein] (R01626, EC 2.3.1.39). Catalysed by [acyl-carrier-protein] S-malonyltransferase: fabD (FAZ98_09345).
- Apo-[acyl-carrier protein] => Acyl-carrier protein. CoA + Apo-[acyl-carrier protein] <=> Adenosine 3',5'-bisphosphate + Acyl-carrier protein (R01625, EC 2.7.8.7). Catalysed by holo-[acyl-carrier protein] synthase: FAZ98_09265.

## Other genes on the map
- acpP (FAZ98_09335): acyl carrier protein [K02078]
- FAZ98_22530: acyl carrier protein [K02078]
- FAZ98_22535: acyl carrier protein [K02078]
- FAZ98_31430: acyl carrier protein [K02078]
- FAZ98_31920: acyl carrier protein [K02078]
